Vancomycin resistance - Corynebacterium atrinae
KEGG pathway catr01502
Organism: Corynebacterium atrinae (Prokaryotes > Bacteria > Actinomycetota > Corynebacterium)
Derived from the reference map by orthology, which does not show that the pathway is active here.
Class: Human Diseases > Drug resistance: antimicrobial

Genes
ddl (CATRI_05740): D-alanine--D-alanine ligase [K01921; EC 6.3.2.4]
alr (CATRI_02325): Alanine racemase [K01775; EC 5.1.1.1]
murF (CATRI_08715): UDP-N-acetylmuramoyl-tripeptide--D-alanyl-D-alanine ligase [K01929; EC 6.3.2.10]
mraY (CATRI_08710): Phospho-N-acetylmuramoyl-pentapeptide-transferase [K01000; EC 2.7.8.13]
murG (CATRI_08695): UDP-N-acetylglucosamine--N-acetylmuramyl-(pentapeptide) pyrophosphoryl-undecaprenol N-acetylglucosamine transferase [K02563; EC 2.4.1.227]
